Target: SSU72
Organism: Homo sapiens
Evidence: text mining, prediction, high-throughput screens or automatic expansion of pathway diagrams; not curated as such by hand
Identifier: Q9NP77
Protein name: RNA polymerase II subunit A C-terminal domain phosphatase SSU72

Text-mined or predicted regulation:
CEBPA (CCAAT/enhancer-binding protein alpha) regulates transcription of SSU72 [PAZAR, DoRothEA confidence D; PMID 20219941]
CTCF (Transcriptional repressor CTCF) regulates transcription of SSU72 [PAZAR, DoRothEA confidence D; PMID 20219941]
E2F1 (Transcription factor E2F1) regulates transcription of SSU72 [PAZAR, DoRothEA confidence D; PMID 21310950]
E2F4 (Transcription factor E2F4) regulates transcription of SSU72 [ARACNe-GTEx, PAZAR, DoRothEA confidence D; PMID 21247883]
ETS1 (Protein C-ets-1) regulates transcription of SSU72 [PAZAR, DoRothEA confidence D; PMID 20019798]
HNF4A (Hepatocyte nuclear factor 4-alpha) regulates transcription of SSU72 [PAZAR, DoRothEA confidence D; PMID 21646355]
MITF (Microphthalmia-associated transcription factor) regulates transcription of SSU72 [PAZAR, DoRothEA confidence D; PMID 21258399]
Transcription factors without a cited paper, each regulates transcription of SSU72: ATF3, MAFF, MAFK, NR3C1, SRF [ENCODE-proximal]; EGR1, FOXP1, SOX2, STAT1, TFAP2C [PAZAR, DoRothEA confidence D]; ELK1, KLF13, ZBTB33 [ReMap, DoRothEA confidence D]